Benzoate degradation - Clostridium cadaveris
KEGG pathway ccaa00362
Organism: Clostridium cadaveris (Prokaryotes > Bacteria > Clostridia > Clostridium)
Derived from the reference map by orthology, which does not show that the pathway is active here.
Class: Metabolism > Xenobiotics biodegradation and metabolism

[Reactions]
* (S)-3-Hydroxybutanoyl-CoA => Acetoacetyl-CoA. (S)-3-Hydroxybutanoyl-CoA + NADP+ <=> Acetoacetyl-CoA + NADPH + H+ (R01976, EC 1.1.1.157). Catalysed by 3-hydroxybutyryl-CoA dehydrogenase: KQH81_14130.
* Acetoacetyl-CoA => Acetyl-CoA. 2 Acetyl-CoA <=> CoA + Acetoacetyl-CoA (R00238, EC 2.3.1.9). Catalysed by acetyl-CoA C-acetyltransferase: KQH81_13395.
